Pathway: Starch and sucrose metabolism - Candidatus Nitricoxidivorans perseverans
KEGG pathway npv00500
Organism: Candidatus Nitricoxidivorans perseverans (Prokaryotes > Bacteria > Betaproteobacteria > Nitricoxidivorans)
The steps and any description are KEGG's general ones. This genome's genes are matched to them by orthology.
Class: Metabolism > Carbohydrate metabolism

Glycogen biosynthesis, glucose-1P => glycogen/starch (module M00854, complete in this genome)
(1) D-Glucose 1-phosphate => UDP-glucose. UTP + D-Glucose 1-phosphate <=> Diphosphate + UDP-glucose (R00289, EC 2.7.7.9). Catalysed by UTP--glucose-1-phosphate uridylyltransferase: galU (OHM77_01780).
(2) UDP-glucose => Amylose. Reaction R00292. No gene is listed for this step.
(3) From the substrate of step 1: D-Glucose 1-phosphate => ADP-glucose. ATP + D-Glucose 1-phosphate <=> Diphosphate + ADP-glucose (R00948, EC 2.7.7.27). Catalysed by glucose-1-phosphate adenylyltransferase: glgC (OHM77_07380).
(4) ADP-glucose => Amylose. ADP-glucose + Amylose <=> ADP + Amylose (R02421, EC 2.4.1.21). Catalysed by starch synthase: glgA (OHM77_07435).
(5) Amylose <=> Starch (R02110, EC 2.4.1.18). Catalysed by 1,4-alpha-glucan branching enzyme: glgB (OHM77_07375).

Glycogen degradation, glycogen => glucose-6P (module M00855, partly present)
(1) Starch => D-Glucose 1-phosphate. Starch + Orthophosphate <=> Amylose + D-Glucose 1-phosphate (R02111, EC 2.4.1.1). Catalysed by glycogen phosphorylase: glgP (OHM77_07425); 4-alpha-glucanotransferase: OHM77_07420.
(2) D-Glucose 1-phosphate <=> D-Glucose 6-phosphate (R08639, EC 5.4.2.2). Catalysed by phosphomannomutase / phosphoglucomutase: OHM77_06620.

Further reactions
  D-Glucose => D-Glucose 6-phosphate. ATP + D-Glucose <=> ADP + D-Glucose 6-phosphate (R00299, EC 2.7.1.2). Catalysed by glucokinase: OHM77_07365.
  D-Glucose 6-phosphate <=> D-Fructose 6-phosphate (R00771, EC 5.3.1.9). Catalysed by glucose-6-phosphate isomerase: pgi (OHM77_07430).
  UDP-glucose + D-Glucose 6-phosphate => alpha,alpha'-Trehalose 6-phosphate. UDP-glucose + alpha-D-Glucose 6-phosphate <=> UDP + alpha,alpha'-Trehalose 6-phosphate (R02737, EC 2.4.1.15). Catalysed by trehalose 6-phosphate synthase: OHM77_11825.
  alpha,alpha'-Trehalose 6-phosphate => alpha,alpha-Trehalose. alpha,alpha'-Trehalose 6-phosphate + H2O <=> alpha,alpha-Trehalose + Orthophosphate (R02778, EC 3.1.3.12). Catalysed by trehalose 6-phosphate phosphatase: otsB (OHM77_11820).
  Maltose => D-Glucose + Amylose. Amylose + n D-Glucose <=> n Maltose (R05196, EC 2.4.1.25). Catalysed by 4-alpha-glucanotransferase: OHM77_07420.

Modules complete in this genome
  Glycogen biosynthesis, glucose-1P => glycogen/starch (M00854)
